Organism: Phaeovulum vinaykumarii. Proteins placed by automatic annotation (unreviewed entries).

Member: methylisocitrate lyase (EC 4.1.3.30). Genes: SAMN05421795_1056 (A0A1N7M0B1)
  (2S,3R)-3-hydroxybutane-1,2,3-tricarboxylate = pyruvate + succinate [RHEA:16809]

Pathway: propanoate degradation (organic acid metabolism) in Phaeovulum vinaykumarii.
